Tyrosine metabolism in Rahnella aquatilis CIP 78 65 ATCC 33071
Subsystem of AGORA2 Rahnella aquatilis CIP 78 65 ATCC 33071, a genome-scale metabolic model of Rahnella aquatilis CIP 78 65 ATCC 33071, version 2.01. It holds 4 reactions and 15 genes.

reaction | equation | compartment | EC | gene rule | PMID
PPND: prephenate dehydrogenase | NAD+ + Prephenate → 3-(4-hydroxyphenyl)pyruvate + CO2 + NADH | cytosol | 1.3.1.12 | RAHAQ2_RS03665 | -
34HPPOR: 4-Hydroxyphenylpyruvate:Oxygen Oxidoreductase | 3-(4-hydroxyphenyl)pyruvate + O2 → CO2 + homogentisate | cytosol | 1.13.11.27 | RAHAQ2_RS21935 | -
TYRTA: Tyrosine Transaminase | 2-Oxoglutarate + L-tyrosine ⇌ 3-(4-hydroxyphenyl)pyruvate + L-glutamate | cytosol | 2.6.1.1, 2.6.1.5, 2.6.1.57, 2.6.1.9 | (RAHAQ2_RS15735 or RAHAQ2_RS09520 or RAHAQ2_RS08785 or RAHAQ2_RS15105 or RAHAQ2_RS24445 or RAHAQ2_RS00195 or RAHAQ2_RS08475 or RAHAQ2_RS17855 or RAHAQ2_RS07665 or RAHAQ2_RS03880 or RAHAQ2_RS06235) or RAHAQ2_RS20140 or (RAHAQ2_RS08880 and unknown gene) | -
PPND2: PrephenateNADP+ oxidoreductase(decarboxylating) | NADP+ + Prephenate → 3-(4-hydroxyphenyl)pyruvate + CO2 + NADPH | cytosol | 1.3.1.13 | RAHAQ2_RS03665 | -

Genes: RAHAQ2_RS21935, RAHAQ2_RS03665, RAHAQ2_RS15735, RAHAQ2_RS09520, RAHAQ2_RS08785, RAHAQ2_RS15105, RAHAQ2_RS24445, RAHAQ2_RS00195, RAHAQ2_RS08475, RAHAQ2_RS17855, RAHAQ2_RS07665, RAHAQ2_RS03880, RAHAQ2_RS06235, RAHAQ2_RS20140, RAHAQ2_RS08880